Gut microbiome atlas model msp_0246: Phenylalanine, tyrosine and tryptophan biosynthesis
Organism: Tyzzerella nexilis (metagenomic species pangenome msp_0246)
17 reactions.
The model file names no subsystems; reactions are grouped by the subsystem or pathway that their identifiers have in BiGG, VMH, KEGG or MetaCyc, so a group may be only a fragment of its pathway.

1. L-Serine hydro-lyase (adding indoleglycerol-phosphate), EC 4.2.1.20
   L-Serine + indol => H2O + L-Tryptophan  (cytosol)

2. L-Arogenate hydro-lyase (decarboxylating), EC 4.2.1.51, 4.2.1.91
   H+ + Pretyrosine => H2O + CO2 + L-Phenylalanine  (cytosol)

3. Phosphoenolpyruvate:D-erythrose-4-phosphate, EC 2.5.1.54, 4.1.2.15
   H2O + Phosphoenolpyruvate + D-Erythrose4-phosphate => Phosphate + H+ + DAHP  (cytosol)

4. 2-Dehydro-3-deoxy-D-arabino-heptonate 7-phosphate phosphate-lyase, EC 4.2.3.4, 4.6.1.3
   DAHP => Phosphate + H+ + 5-Dehydroquinate  (cytosol)

5. 3-Dehydroquinate hydro-lyase, EC 4.2.1.10
   5-Dehydroquinate => H2O + 3-Dehydroshikimate  (cytosol)

6. (1S,2R)-1-C-(indol-3-yl)glycerol 3-phosphate, EC 4.1.2.8, 4.2.1.20
   Glyceraldehyde3-phosphate + indol => Indoleglycerol phosphate  (cytosol)

7. ATP:shikimate 3-phosphotransferase, EC 2.7.1.71
   ATP + Shikimate => ADP + 3-phosphoshikimate  (cytosol)

8. Phosphoenolpyruvate:3-phosphoshikimate, EC 2.5.1.19
   Phosphoenolpyruvate + 3-phosphoshikimate <=> Phosphate + H+ + 5-O--1-Carboxyvinyl-3-phosphoshikimate  (cytosol)

9. 5-O-(1-Carboxyvinyl)-3-phosphoshikimate phosphate-lyase, EC 4.2.3.5
   5-O--1-Carboxyvinyl-3-phosphoshikimate => Phosphate + H+ + Chorismate  (cytosol)

10. Chorismate pyruvate-lyase (amino-accepting), EC 4.1.3.27
   NH3 + Chorismate => H2O + Pyruvate + H+ + Anthranilate  (cytosol)

11. N-(5-Phospho-D-ribosyl)anthranilate:pyrophosphate, EC 2.4.2.18
   Anthranilate + PRPP => PPi + N-5-phosphoribosyl-anthranilate  (cytosol)

12. N-(5-Phospho-beta-D-ribosyl)anthranilate ketol-isomerase, EC 5.3.1.24
   N-5-phosphoribosyl-anthranilate <=> 1-(2-carboxyphenylamino)-1-deoxyribulose 5-phosphate  (cytosol)

13. 1-(2-Carboxyphenylamino)-1-deoxy-D-ribulose-5-phosphate, EC 4.1.1.48
   H+ + 1-(2-carboxyphenylamino)-1-deoxyribulose 5-phosphate => H2O + CO2 + Indoleglycerol phosphate  (cytosol)

14. Chorismate pyruvate-lyase (amino-accepting), EC 4.1.3.27
   L-Glutamine + Chorismate => Pyruvate + L-Glutamate + H+ + Anthranilate  (cytosol)

15. Chorismate pyruvatemutase, EC 5.4.99.5
   Chorismate => Prephenate  (cytosol)

16. Prephenate hydro-lyase (decarboxylating), EC 4.2.1.51, 4.2.1.91
   H+ + Prephenate => H2O + CO2 + Phenylpyruvate  (cytosol)

17. Prephenate:NAD+ oxidoreductase(decarboxylating), EC 1.3.1.12, 1.3.1.43, 1.3.1.52
   NAD + Prephenate => NADH + CO2 + p-hydroxyphenylpyruvate  (cytosol)